Organism: Paenibacillus polymyxa SC2, genome GCF_000164985.3 (Bacilli); 7 of 8 orthologous groups of one pathway present.

- MET3, Sulfate adenylyltransferase small subunit (COG2046; EC 2.7.7.4): PPSC2_RS50980 (WP_013373247.1, 389 aa)
  sulfate + ATP + H(+) = adenosine 5'-phosphosulfate + diphosphate
- CysC, Adenylylsulfate kinase (COG0529; EC 2.7.1.25): PPSC2_RS41770 (WP_013371355.1, 200 aa)
  adenosine 5'-phosphosulfate + ATP = 3'-phosphoadenylyl sulfate + ADP + H(+)
- CysH, Phosphoadenylyl sulfate (PAPS) reductase (COG0175; EC 1.8.4.8): PPSC2_RS50985 (WP_013373248.1, 230 aa), PPSC2_RS54915 (WP_013386206.1, 850 aa), PPSC2_RS57130 (WP_013386369.1, 363 aa)
  [thioredoxin]-disulfide + sulfite + adenosine 3',5'-bisphosphate + 2 H(+) = [thioredoxin]-dithiol + 3'-phosphoadenylyl sulfate
- CysJ, Sulfite reductase alpha subunit (flavoprotein) (COG0369; EC 1.8.1.2): PPSC2_RS46135 (WP_013372262.1, 1058 aa)
  hydrogen sulfide + 3 NADP(+) + 3 H2O = sulfite + 3 NADPH + 4 H(+)
- CysI, Sulfite reductase beta subunit (hemoprotein) (COG0155; EC 1.8.1.2): PPSC2_RS51450 (WP_013373319.1, 541 aa), PPSC2_RS52410 (WP_013373525.1, 603 aa)
  hydrogen sulfide + 3 NADP(+) + 3 H2O = sulfite + 3 NADPH + 4 H(+)
- CysE, Serine acetyltransferase (COG1045; EC 2.3.1.30): PPSC2_RS51255 (WP_013373284.1, 226 aa)
  L-serine + acetyl-CoA = O-acetyl-L-serine + CoA
- CysK, Cysteine synthase (COG0031; EC 2.5.1.47): PPSC2_RS29045 (WP_013368700.1, 312 aa), PPSC2_RS33410 (WP_013369571.1, 307 aa), PPSC2_RS39760 (WP_013370925.1, 307 aa), PPSC2_RS44650 (WP_013371947.1, 313 aa)
  O-acetyl-L-serine + hydrogen sulfide = L-cysteine + acetate
Not found in this genome: CysN (COG2895)

Pathway or system: Cysteine biosynthesis.
